Organism: Glycine max
Source: MapMan bin assignment (MapMan store resource 533)

Genes assigned to this bin (2):
- LOC100778528 (uncharacterized LOC100778528)
- LOC100500634 (uncharacterized LOC100500634)

MapMan bin: Coenzyme metabolism > iron-sulfur cluster assembly machinery > cytosolic CIA system > assembly phase > redox-dependent regulator (BolA2)
Identifier: 7.11.3.1.4
Parent bin: Coenzyme metabolism > iron-sulfur cluster assembly machinery > cytosolic CIA system > assembly phase
